Methionine salvage pathway

Organism: Glycine soja
Source: Plant Reactome R-GSO-1119624; GO: L-methionine salvage (GO:0071267)

Inferred computationally, by protein orthology, from the curated rice pathway; names of forms and residue numbers follow that pathway's proteins.

Part of: Amino acid metabolism

Steps, following the curated links (steps without a link are placed after those that make their inputs):

Step 1: Methionine adenosyltransferase
L-Met + ATP + H2O => AdoMet + Pi + PPi
Takes place in: cytosol
Enzyme or catalyst: Homologues of S-adenosylmethionine synthetase (LOC_OS05G04510.1), methionine adenosyltransferase activity (EC 2.5.1.6)
Where:
  L-Met = L-methionine zwitterion
  AdoMet = S-adenosyl-L-methionine zwitterion
  Homologues of S-adenosylmethionine synthetase (LOC_OS05G04510.1) = any of LOC114407463, LOC114399049
Follows, from another pathway: 5-methyltetrahydropteroyltriglutamate--homocysteine S-methyltransferase (in S-adenosyl-L-methionine cycle)
Next: step 2

Step 2: 1-aminocyclopropane-1-carboxylate synthase
AdoMet => 5'-methylthioadenosine + 1-aminocyclopropane-1-carboxylate
Takes place in: cytosol
Enzyme or catalyst: aminocyclopropane carboxylate synthetase, 1-aminocyclopropane-1-carboxylate synthase activity (EC 4.4.1.14)
Where:
  5'-methylthioadenosine = 5'-S-methyl-5'-thioadenosine
  1-aminocyclopropane-1-carboxylate = 1-aminocyclopropanecarboxylic acid
  aminocyclopropane carboxylate synthetase = any of Homologues of aminocyclopropane carboxylate synthase (LOC_OS04G48850.1), Homologues of aminocyclopropane carboxylase synthase (LOC_OS01G09700.1), Homologues of aminocyclopropane carboxylase synthase (LOC_OS03G51740.1)
  Homologues of aminocyclopropane carboxylate synthase (LOC_OS04G48850.1) = any of LOC114367354, LOC114395994, LOC114417692, LOC114390360
  Homologues of aminocyclopropane carboxylase synthase (LOC_OS01G09700.1) = any of LOC114413514, LOC114424448, LOC114419044, LOC114407347
  Homologues of aminocyclopropane carboxylase synthase (LOC_OS03G51740.1) = any of LOC114412505, LOC114422607, LOC114393033, LOC114414798, LOC114375655, LOC114408070
Next: step 3
Leads on, in another pathway, to: 1-aminocyclopropane-1-carboxylate oxidase (in Ethylene biosynthesis from methionine)

Step 3: Methylthioadenosine nucleosidase
5'-methylthioadenosine + H2O => 5-methylthioribose + Ade
Takes place in: cytosol
Enzyme or catalyst: Homologues of MTA/SAH nucleosidase (LOC_OS06G02220.1), methylthioadenosine nucleosidase activity (EC 3.2.2.16)
Where:
  5-methylthioribose = S-methyl-5-thio-D-ribose
  Ade = adenine
  Homologues of MTA/SAH nucleosidase (LOC_OS06G02220.1) = any of LOC114408416, LOC114408268, LOC114414439, LOC114414438

Step 4: 5-methylthioribose-1-phosphate isomerase
5-methylthioribose-1-phosphate => 5-methylthioribulose-1-phosphate
Takes place in: cytosol
Enzyme or catalyst: LOC114368787, S-methyl-5-thioribose-1-phosphate isomerase activity (EC 5.3.1.23)
Where:
  5-methylthioribose-1-phosphate = S-methyl-5-thio-alpha-D-ribose 1-phosphate
  5-methylthioribulose-1-phosphate = S-methyl-5-thio-D-ribulose 1-phosphate

Genes (21): LOC114367354, LOC114368787, LOC114375655, LOC114390360, LOC114393033, LOC114395994, LOC114399049, LOC114407347, LOC114407463, LOC114408070, LOC114408268, LOC114408416, LOC114412505, LOC114413514, LOC114414438, LOC114414439, LOC114414798, LOC114417692, LOC114419044, LOC114422607, LOC114424448